Oryzalexin S biosynthesis

Organism: Lactuca sativa
Source: Plant Reactome R-LSA-1119521; GO: diterpene phytoalexin biosynthetic process (GO:0051502)

Inferred computationally, by protein orthology, from the curated rice pathway; names of forms and residue numbers follow that pathway's proteins.

Parent pathway: Secondary metabolism

Steps:

Step 1. syn-copalyl diphosphate->stemar-13-ene
syn-copalyl diphosphate → stemar-13-ene
Location: plastid stroma
Catalysed by: gene-LSAT_4X30941
Where:
  syn-copalyl diphosphate = 5alpha,9beta,10alpha-labda-8(20),13-dien-15-yl diphosphate

Genes (1): gene-LSAT_4X30941